A KEGG organism pathway
Organism: Gordonia sihwensis (Prokaryotes > Bacteria > Actinomycetota > Gordonia)
The steps and any description are KEGG's general ones. This genome's genes are matched to them by orthology.

Reaction sequence 1 (genes listed for only part of it):
1. D-Glucose 1-phosphate => UDP-glucose. UTP + D-Glucose 1-phosphate <=> Diphosphate + UDP-glucose (R00289, EC 2.7.7.9). Catalysed by UTP--glucose-1-phosphate uridylyltransferase: P5P27_03255.
2. UDP-glucose => Amylose. UDP-glucose + Amylose <=> UDP + Amylose (R00292, EC 2.4.1.11). Catalysed by glycogen synthase: P5P27_13570.
3. From the substrate of step 1: D-Glucose 1-phosphate => ADP-glucose. ATP + D-Glucose 1-phosphate <=> Diphosphate + ADP-glucose (R00948, EC 2.7.7.27). Catalysed by glucose-1-phosphate adenylyltransferase: glgC (P5P27_13760).
4. ADP-glucose => Amylose. Reaction R02421. No gene is listed for this step.
5. Amylose <=> Starch (R02110, EC 2.4.1.18). Catalysed by 1,4-alpha-glucan branching enzyme: glgB (P5P27_06000); 1,4-alpha-glucan branching enzyme: P5P27_13565.

Further reactions:
- Maltodextrin <=> 1-alpha-D-[(1->4)-alpha-D-Glucosyl](n-1)-alpha-D-glucopyranoside (R01824, EC 5.4.99.15). Catalysed by (1->4)-alpha-D-glucan 1-alpha-D-glucosylmutase: treY (P5P27_11115).
- D-Glucose 1-phosphate <=> D-Glucose 6-phosphate (R08639, EC 5.4.2.2). Catalysed by phosphoglucomutase: pgm (P5P27_14280).
- D-Glucose => D-Glucose 6-phosphate. ATP + D-Glucose <=> ADP + D-Glucose 6-phosphate (R00299, EC 2.7.1.2). Catalysed by glucokinase: P5P27_11390.
- alpha,alpha-Trehalose => D-Glucose + beta-D-Glucose 1-phosphate. alpha,alpha-Trehalose + Orthophosphate <=> D-Glucose + beta-D-Glucose 1-phosphate (R02727, EC 2.4.1.64). Catalysed by alpha,alpha-trehalose phosphorylase: P5P27_03460.
- D-Glucose 6-phosphate <=> D-Fructose 6-phosphate (R00771, EC 5.3.1.9). Catalysed by glucose-6-phosphate isomerase: pgi (P5P27_02985).
- UDP-glucose + D-Glucose 6-phosphate => alpha,alpha'-Trehalose 6-phosphate. UDP-glucose + alpha-D-Glucose 6-phosphate <=> UDP + alpha,alpha'-Trehalose 6-phosphate (R02737, EC 2.4.1.15). Catalysed by trehalose 6-phosphate synthase: P5P27_16150.
- alpha,alpha'-Trehalose 6-phosphate => alpha,alpha-Trehalose. alpha,alpha'-Trehalose 6-phosphate + H2O <=> alpha,alpha-Trehalose + Orthophosphate (R02778, EC 3.1.3.12). Catalysed by trehalose 6-phosphate phosphatase: otsB (P5P27_16155).
- Cellobiose => D-Glucose. Cellobiose + H2O <=> 2 D-Glucose (R00306, EC 3.2.1.21). Catalysed by beta-glucosidase: P5P27_00780, P5P27_03575.
- Cellodextrin => Cellobiose + D-Glucose. Cellodextrin + (n-2) H2O <=> (n-2) D-Glucose + Cellobiose (R02887, EC 3.2.1.21). Catalysed by beta-glucosidase: P5P27_00780, P5P27_03575.
- Maltose => D-Glucose. Maltose + H2O <=> 2 D-Glucose (R00028, EC 3.2.1.20). Catalysed by alpha-glucosidase: P5P27_07225.
- Sucrose => D-Glucose + D-Fructose. Sucrose + H2O <=> D-Fructose + D-Glucose (R00801, EC 3.2.1.20). Catalysed by alpha-glucosidase: P5P27_07225.
- beta-D-Glucoside => D-Glucose. beta-D-Glucoside + H2O <=> D-Glucose + ROH (R03527, EC 3.2.1.21). Catalysed by beta-glucosidase: P5P27_00780, P5P27_03575.

Name of this pathway: Starch and sucrose metabolism - Gordonia sihwensis
KEGG pathway gsi00500
Class: Metabolism > Carbohydrate metabolism

Modules complete in this genome:
- Glycogen biosynthesis, glucose-1P => glycogen/starch (M00854)
